Organism: Musa acuminata
Source: MapMan bin assignment (PLAZA 5.0)

Genes assigned to this bin (1):
- Ma02_g23910

MapMan bin: Carbohydrate metabolism > starch metabolism > degradation > hydrolysis and phosphorolysis > plastidial glucanotransferase (DPE1)
Identifier: 3.2.3.3.3
Parent bin: Carbohydrate metabolism > starch metabolism > degradation > hydrolysis and phosphorolysis
